Iron-sulfur cluster biosynthesis in Grimontia celer

Class: Cofactor biosynthesis. Proteins placed by automatic annotation (unreviewed entries).

Member: cysteine desulfurase (EC 2.8.1.7). Genes: iscS (GCE9029_00096, A0A128ETG8)
  (sulfur carrier)-H + L-cysteine = (sulfur carrier)-SH + L-alanine [RHEA:43892]
